Clusters of the STRING functional association network
Organism: Campylobacter jejuni subsp. jejuni NCTC 11168 = ATCC 700819
Each line gives the genes, then the name.

pssA, Cj1115c, prmA, pglG, pglF, pglE, Cj1122c, pglD, pglC, pglA, pglB, pglJ, pglI, pglH, pglK, gne, Cj1132c -> Protein glycosylation, and Phosphatidylserine decarboxylase
pglF, pglE, pglD, pglC, pglA, pglB, pglJ, pglI, pglH, pglK, gne -> Protein glycosylation
pglD, pglC, pglA, pglJ, pglK -> Protein N-linked glycosylation
Cj0415, Cj0497, alaS, napL, Cj1386, Cj1472c -> Mixed, incl. ANK repeat, and DHHA1 domain
lpxC, lpxA, lpxB, kdsA, lpxD, Cj0647, kdtA, lpxK, kdsB, waaC, htrB, waaF, gmhA, hldE, gmhB, kpsF -> Liposaccharide metabolic process, and ADP-L-glycero-beta-D-manno-heptose metabolic process
lpxC, lpxA, lpxB, lpxD, kdtA, lpxK, kdsB -> Lipid A biosynthesis, and Lipopolysaccharide biosynthesis
waaC, htrB, waaF, gmhA, hldE, gmhB -> Glycosyl transferase, family 9, and ADP-L-glycero-beta-D-manno-heptose metabolic process
Cj0480c, dapA, uxaA, uxaA-2, Cj0484, Cj0485, Cj0486, Cj0487, Cj0488, ald, ald-2, Cj0494, Cj0495, Cj0496, Cj0499, Cj0500, Cj0566, Cj0567, Cj0568, Cj0569, Cj0570, Cj0571, Cj0573 -> Mostly uncharacterized, incl. Altronate dehydratase activity, and Lactaldehyde dehydrogenase activity
Cj0480c, dapA, uxaA, uxaA-2, Cj0484, Cj0485, Cj0486, Cj0487, Cj0488, ald, ald-2, Cj0494, Cj0495, Cj0496, Cj0499, Cj0500 -> Mixed, incl. Altronate dehydratase activity, and Lactaldehyde dehydrogenase activity
Cj0480c, dapA, uxaA, uxaA-2, Cj0484, Cj0485, Cj0486, Cj0487, Cj0488, ald, ald-2 -> Mixed, incl. Altronate dehydratase activity, and Lactaldehyde dehydrogenase activity
dapA, Cj0484, Cj0485, Cj0486, Cj0487, Cj0488 -> Mixed, incl. DapA-like, and Carbohydrate transmembrane transport
Cj0494, Cj0495, Cj0496, Cj0499, Cj0500 -> Mixed, incl. Rhodanese-like domain, and Methyltransferase small domain
Cj0566, Cj0567, Cj0568, Cj0569, Cj0570, Cj0571 -> Mostly uncharacterized, incl. Homologous recombination
Cj0504c, Cj0505c, maf, cas2, cas1, cas9 -> Antiviral defense, and Inosine triphosphate pyrophosphatase-like
ubiA, mqnC, hemH, Cj0539, Cj0540, Cj0541, hemA, Cj0544, hemC, ubiD, Cj0550, ubiX, hemL, Cj0990c, Cj0991c, hemN, Cj0993c, hemB, rbn, glcD, Cj1214c, Cj1215, hemE, mqnA, mqnE, Cj1548c, mqnD -> Mixed, incl. Porphyrin biosynthesis, and Ubiquinone and other terpenoid-quinone biosynthesis
ubiA, mqnC, hemH, Cj0539, Cj0540, Cj0541, hemA, Cj0544, hemC, ubiD, Cj0550, ubiX, hemL, hemB, hemE, mqnA, mqnE, mqnD -> Porphyrin biosynthesis, and Ubiquinone and other terpenoid-quinone biosynthesis
hemH, Cj0539, Cj0540, Cj0541, hemA, Cj0544, hemC, Cj0550, hemL, hemB, hemE -> Porphyrin biosynthesis, and Polyprenyl synthetase
hemH, hemA, hemC, hemL, hemB, hemE -> Porphyrin biosynthesis
Cj0539, Cj0540, Cj0541, Cj0544, Cj0550 -> Mixed, incl. Polyprenyl synthetase, and Valine, leucine and isoleucine biosynthesis
ubiA, mqnC, ubiD, ubiX, mqnA, mqnE, mqnD -> Menaquinone biosynthesis, and Flavoprotein
Cj0990c, Cj0991c, hemN, Cj0993c, glcD -> Mixed, incl. FAD binding domain , and 4Fe-4S dicluster domain
Cj0700, Cj0701, Cj0703, glyQ, Cj0705, Cj0706, Cj0717, Cj0864, arsB, kefB, Cj1232, Cj1233, glyS, Cj1235, Cj1545c, Cj1546, Cj1547, Cj1558, Cj1561, Cj1562 -> Mixed, incl. glycyl-tRNA aminoacylation, and Thioredoxin-like superfamily
Cj0700, Cj0701, Cj0703, glyQ, Cj0705, Cj0706, Cj0717, Cj0864, arsB, glyS, Cj1558, Cj1561, Cj1562 -> Mixed, incl. glycyl-tRNA aminoacylation, and Thioredoxin-like superfamily
Cj0700, Cj0701, Cj0703, Cj0705, Cj0706 -> Folate biosynthesis, and Fructose and mannose metabolism
Cj0717, Cj0864, arsB, Cj1558, Cj1561, Cj1562 -> Mixed, incl. Citrate transporter, and ArsR-like helix-turn-helix domain
kefB, Cj1232, Cj1233, Cj1235, Cj1545c -> Mixed, incl. Cation/H+ exchanger, and HAD hydrolase, subfamily IA
Cj0141c, Cj0142c, Cj0143c, Cj0145, moaA, moaC, Cj0264c, Cj0265c, modC, modB, Cj0302c, modA, bioC, Cj0305c, bioF, bioA, bioD, mogA, tpx, napA, napG, napH, napB, napD, Cj0786, Cj0787, Cj0788, mobB, moeA, mobA, nrfA, nrfH, Cj1377c, selA, Cj1500, Cj1501, selD, Cj1505c, Cj1507c, fdhD, fdhC, fdhB, fdhA, Cj1513c, Cj1514c, moaD, moaE, moeA2, tupC, tupB, tupA, pxpA, Cj1542, Cj1543, bioB -> Mixed, incl. Prosthetic group metabolic process, and Biotin metabolism
moaA, moaC, Cj0264c, Cj0265c, mogA, tpx, napA, napG, napH, napB, napD, Cj0786, Cj0787, Cj0788, mobB, moeA, mobA, nrfA, nrfH, Cj1377c, selA, Cj1500, Cj1501, selD, Cj1505c, Cj1507c, fdhD, fdhC, fdhB, fdhA, Cj1513c, Cj1514c, moaD, moaE, moeA2 -> Mixed, incl. Prosthetic group metabolic process, and Multiheme cytochrome superfamily
moaA, moaC, mogA, mobB, moeA, mobA, Cj1377c, selA, Cj1500, Cj1501, selD, Cj1505c, Cj1507c, fdhD, fdhC, fdhB, fdhA, Cj1513c, Cj1514c, moaD, moaE, moeA2 -> Mixed, incl. Prosthetic group metabolic process, and Selenium
Cj1377c, selA, Cj1500, Cj1501, selD, Cj1505c, Cj1507c, fdhD, fdhC, fdhB, fdhA, Cj1513c, Cj1514c -> Mixed, incl. Selenium, and TusA-like domain
fdhC, fdhB, fdhA, Cj1513c, Cj1514c -> Twin-arginine translocation pathway, signal sequence, and Cytochrome b561, bacterial/Ni-hydrogenase
selA, Cj1500, Cj1501, selD, Cj1505c -> TusA-like domain, and Selenium
moaA, moaC, mogA, moeA, moaD, moaE, moeA2 -> Prosthetic group metabolic process, and ThiS family
Cj0264c, Cj0265c, napA, napG, napH, napB, napD, Cj0786, Cj0787, Cj0788, nrfA, nrfH -> Mixed, incl. Multiheme cytochrome superfamily, and Molybdopterin oxidoreductase
napA, napG, napH, napB, napD -> Periplasm, and 4Fe-4S binding domain
modC, modB, Cj0302c, modA, bioC, Cj0305c, bioF, bioA, bioD, tupC, tupB, tupA, pxpA, Cj1542, Cj1543, bioB -> Mixed, incl. Biotin metabolism, and Molybdate ion transport
modC, modB, Cj0302c, modA, bioC, Cj0305c -> Mixed, incl. Molybdate ion transport, and Methyltransferase domain
tupC, tupB, tupA, pxpA, Cj1542, Cj1543 -> Mixed, incl. Cyclophilin-like domain superfamily, and PBP domain
ansA, Cj0085c, aspA, dcuA, Cj0089, Cj0090, Cj0091, Cj0092, Cj0093, Cj1631c, Cj1632c, Cj1633 -> Mixed, incl. Alanine, aspartate and glutamate metabolism, and C4-dicarboxylate transport
Cj0089, Cj0090, Cj0091, Cj0092, Cj0093 -> Mixed, incl. Outer membrane-bounded periplasmic space, and Tetratricopeptide-like helical domain superfamily
